# Lysosome - Canis lupus familiaris (dog)
KEGG pathway cfa04142
Organism: Canis lupus familiaris (dog) (Eukaryotes > Animals > Mammals > Carnivora)
Derived from the reference map by orthology, which does not show that the pathway is active here.
Class: Cellular Processes > Transport and catabolism

Lysosomes are membrane-delimited organelles in animal cells serving as the cell's main digestive compartment to which all sorts of macromolecules are delivered for degradation. They contain more than 40 hydrolases in an acidic environment (pH of about 5). After synthesis in the ER, lysosomal enzymes are decorated with mannose-6-phosphate residues, which are recognized by mannose-6-phosphate receptors in the trans-Golgi network. They are packaged into clathrin-coated vesicles and are transported to late endosomes. Substances for digestion are acquired by the lysosomes via a series of processes including endocytosis, phagocytosis, and autophagy.

[Genes]
- ATP6V0A2 (486245): V-type proton ATPase 116 kDa subunit a2 isoform X2 [K02154]
- ATP6V0A1 (607705): V-type proton ATPase 116 kDa subunit a1 isoform X1 [K02154]
- ATP6V0A4 (482779): V-type proton ATPase 116 kDa subunit a [K02154]
- TCIRG1 (483691): V-type proton ATPase 116 kDa subunit a3 [K02154]
- ATP6V0D2 (477929): V-type proton ATPase subunit d 2 [K02146]
- ATP6V0D1 (479685): V-type proton ATPase subunit d 1 [K02146]
- ATP6V1H (486953): V-type proton ATPase subunit H isoform X2 [K02144]
- ATP6V0C (479877): V-type proton ATPase 16 kDa proteolipid subunit [K02155]
- ATP6V0B (482528): V-type proton ATPase 21 kDa proteolipid subunit isoform X2 [K03661]
- DMXL1 (474631): dmX-like protein 1 isoform X1 [K24155]
- DMXL2 (478306): dmX-like protein 2 isoform X1 [K24155]
- WDR7 (476191): WD repeat-containing protein 7 isoform X1 [K24738]
- NCOA7 (476283): nuclear receptor coactivator 7 isoform X1 [K25442]
- CTSA (611146): lysosomal protective protein precursor [K13289; EC 3.4.16.5]
- CTSB (486077): cathepsin B isoform X2 [K01363; EC 3.4.22.1]
- CTSC (403458): dipeptidyl peptidase 1 precursor [K01275; EC 3.4.14.1]
- CTSD (483662): cathepsin D precursor [K01379; EC 3.4.23.5]
- CTSE (488577): cathepsin E isoform X2 [K01382; EC 3.4.23.34]
- CTSF (476010): cathepsin F isoform X1 [K01373; EC 3.4.22.41]
- CTSG (106559147): cathepsin G [K01319; EC 3.4.21.20]
- CTSH (479065): pro-cathepsin H [K01366; EC 3.4.22.16]
- CTSK (608843): cathepsin K precursor [K01371; EC 3.4.22.38]
- CTSV (102156614): procathepsin L [K01365; EC 3.4.22.15]
- 100688895: LOW QUALITY PROTEIN: procathepsin L isoform X1 [K01365; EC 3.4.22.15]
- CTSL3 (484140): procathepsin L [K01365; EC 3.4.22.15]
- CTSO (482665): cathepsin O isoform X1 [K01374; EC 3.4.22.42]
- CTSS (403400): cathepsin S precursor [K01368; EC 3.4.22.27]
- CTSW (483725): cathepsin W [K08569; EC 3.4.22.-]
- CTSZ (611983): cathepsin Z [K08568; EC 3.4.18.1]
- NAPSA (476406): napsin-A [K08565; EC 3.4.23.-]
- LGMN (480232): legumain isoform X9 [K01369; EC 3.4.22.34]
- TPP1 (485337): tripeptidyl-peptidase 1 precursor [K01279; EC 3.4.14.9]
- GLB1 (403873): beta-galactosidase precursor [K12309; EC 3.2.1.23]
- GAA (483352): lysosomal alpha-glucosidase isoform X1 [K12316; EC 3.2.1.20]
- GBA1 (612206): lysosomal acid glucosylceramidase [K01201; EC 3.2.1.45]
- IDUA (100505382): alpha-L-iduronidase precursor [K01217; EC 3.2.1.76]
- NAGA (481226): alpha-N-acetylgalactosaminidase [K01204; EC 3.2.1.49]
- NAGLU (490965): alpha-N-acetylglucosaminidase [K01205; EC 3.2.1.50]
- GALC (403916): galactocerebrosidase precursor [K01202; EC 3.2.1.46]
- GUSB (403831): beta-glucuronidase precursor [K01195; EC 3.2.1.31]
- FUCA1 (403929): tissue alpha-L-fucosidase precursor [K01206; EC 3.2.1.51]
- FUCA2 (484016): plasma alpha-L-fucosidase [K01206; EC 3.2.1.51]
- HEXB (478100): beta-hexosaminidase subunit beta [K12373; EC 3.2.1.52]
- HEXA (487633): beta-hexosaminidase subunit alpha isoform X2 [K12373; EC 3.2.1.52]
- MANBA (487883): beta-mannosidase isoform X1 [K01192; EC 3.2.1.25]
- MAN2B1 (484932): lysosomal alpha-mannosidase isoform X1 [K12311; EC 3.2.1.24]
- NEU1 (481717): sialidase-1 isoform X2 [K01186; EC 3.2.1.18]
- HYAL2 (484760): hyaluronidase-2 [K01197; EC 3.2.1.35]
- HYAL1 (608602): hyaluronidase-1 [K01197; EC 3.2.1.35]
- SPAM1 (475211): hyaluronidase PH-20 [K01197; EC 3.2.1.35]
- HYAL4 (475212): LOW QUALITY PROTEIN: hyaluronidase-4 [K01197; EC 3.2.1.35]
- HYAL3 (608620): hyaluronidase-3 isoform X1 [K01197; EC 3.2.1.35]
- HYAL6 (609321): hyaluronidase-4-like isoform X2 [K01197; EC 3.2.1.35]
- ARSA (474457): arylsulfatase A precursor [K01134; EC 3.1.6.8]
- ARSB (610364): arylsulfatase B precursor [K01135; EC 3.1.6.12]
- ARSG (480460): arylsulfatase G precursor [K12381; EC 3.1.6.-]
- GALNS (489661): N-acetylgalactosamine-6-sulfatase precursor [K01132; EC 3.1.6.4]
- GNS (474429): N-acetylglucosamine-6-sulfatase [K01137; EC 3.1.6.14]
- IDS (492194): iduronate 2-sulfatase precursor [K01136; EC 3.1.6.13]
- SGSH (403707): N-sulphoglucosamine sulphohydrolase precursor [K01565; EC 3.10.1.1]
- LIPA (100856363): lysosomal acid lipase/cholesteryl ester hydrolase isoform X1 [K01052; EC 3.1.1.13]
- PLA2G15 (403403): phospholipase A2 group XV precursor [K06129; EC 3.1.1.5]
- DNASE2 (476697): LOW QUALITY PROTEIN: deoxyribonuclease-2-alpha [K01158; EC 3.1.22.1]
- DNASE2B (479973): deoxyribonuclease-2-beta isoform X1 [K01158; EC 3.1.22.1]
- ACP2 (475983): lysosomal acid phosphatase [K14410; EC 3.1.3.2]
- ACP5 (476705): tartrate-resistant acid phosphatase type 5 precursor [K14379; EC 3.1.3.2]
- SMPD1 (485334): sphingomyelin phosphodiesterase [K12350; EC 3.1.4.12]
- ASAH1 (482897): acid ceramidase isoform X1 [K12348; EC 3.5.1.23]
- AGA (475638): N(4)-(beta-N-acetylglucosaminyl)-L-asparaginase isoform X1 [K01444; EC 3.5.1.26]
- PSAP (479240): prosaposin isoform X2 [K12382]
- GM2A (100855818): ganglioside GM2 activator [K12383]
- PPT2 (474856): lysosomal thioesterase PPT2 [K01074; EC 3.1.2.22]
- PPT1 (475316): palmitoyl-protein thioesterase 1 precursor [K01074; EC 3.1.2.22]
- LAMP1 (476995): lysosome-associated membrane glycoprotein 1 isoform X2 [K06528]
- LAMP2 (481037): lysosome-associated membrane glycoprotein 2 isoform X1 [K06528]
- LAMP3 (607186): lysosome-associated membrane glycoprotein 3 [K06562]
- CD68 (111095877): macrosialin [K06501]
- CD63 (474391): CD63 antigen [K06497]
- SCARB2 (478435): lysosome membrane protein 2 isoform X2 [K12384]
- NPC1 (403698): NPC intracellular cholesterol transporter 1 precursor [K12385]
- NPC2 (403920): NPC intracellular cholesterol transporter 2 precursor [K13443]
- 119876012: NPC intracellular cholesterol transporter 2 [K13443]
- CTNS (100856090): cystinosin isoform X1 [K12386]
- SLC17A5 (474969): sialin isoform X2 [K12301]
- SLC11A1 (478909): natural resistance-associated macrophage protein 1 [K12347]
- SLC11A2 (486543): natural resistance-associated macrophage protein 2 isoform X1 [K21398]
- LAPTM4B (475042): lysosomal-associated transmembrane protein 4B isoform X1 [K12387]
- LAPTM4A (475678): lysosomal-associated transmembrane protein 4A [K12387]
- LAPTM5 (487324): lysosomal-associated transmembrane protein 5 [K12387]
- ABCA2 (480669): ATP-binding cassette sub-family A member 2 isoform X1 [K05642]
- ABCB9 (477456): ATP-binding cassette sub-family B member 9 isoform X2 [K05656]
- CD164 (475020): sialomucin core protein 24 [K06546]
- ENTPD4 (486117): ectonucleoside triphosphate diphosphohydrolase 4 isoform X1 [K12305; EC 3.6.1.6]
- SORT1 (479915): sortilin isoform X1 [K12388]
- CLN3 (479794): battenin [K12389]
- CLN5 (485498): ceroid-lipofuscinosis neuronal protein 5 precursor [K12390]
- MFSD8 (476086): major facilitator superfamily domain-containing protein 8 isoform X2 [K12307]
- HGSNAT (482833): heparan-alpha-glucosaminide N-acetyltransferase isoform X2 [K10532; EC 2.3.1.78]
- SUMF1 (484681): formylglycine-generating enzyme [K13444; EC 1.8.3.7]
- GNPTAB (475443): N-acetylglucosamine-1-phosphotransferase subunits alpha/beta isoform X1 [K08239; EC 2.7.8.17]
- GNPTG (100856506): N-acetylglucosamine-1-phosphotransferase subunit gamma [K10087]
- NAGPA (490019): N-acetylglucosamine-1-phosphodiester alpha-N-acetylglucosaminidase isoform X1 [K01125; EC 3.1.4.45]
- IGF2R (484067): cation-independent mannose-6-phosphate receptor precursor [K06564]
- M6PR (477700): cation-dependent mannose-6-phosphate receptor [K10089]
- CLTA (100856559): clathrin light chain A isoform X4 [K04644]
- CLTB (489104): clathrin light chain B isoform X1 [K04645]
- CLTCL1 (477568): clathrin heavy chain 2 isoform X1 [K04646]
- CLTC (480578): clathrin heavy chain 1 isoform X1 [K04646]
- AP1G1 (479666): AP-1 complex subunit gamma-1 isoform X1 [K12391]
- AP1G2 (480253): AP-1 complex subunit gamma-like 2 isoform X5 [K12391]
- AP1B1 (486344): AP-1 complex subunit beta-1 isoform X2 [K12392]
- AP1M1 (609840): AP-1 complex subunit mu-1 isoform X1 [K12393]
- AP1M2 (611211): AP-1 complex subunit mu-2 isoform X1 [K12393]
- AP1S2 (611468): AP-1 complex subunit sigma-2 isoform X2 [K12394]
- AP1S1 (100688000): AP-1 complex subunit sigma-1A [K12394]
- AP3D1 (476750): AP-3 complex subunit delta-1 isoform X1 [K12396]
- AP3B1 (403459): AP-3 complex subunit beta-1 [K12397]
- AP3B2 (479053): AP-3 complex subunit beta-2 isoform X1 [K12397]
- AP3M2 (482841): AP-3 complex subunit mu-2 [K12398]
- AP3M1 (489052): AP-3 complex subunit mu-1 [K12398]
- AP3S2 (479042): AP-3 complex subunit sigma-2 [K12399]
- AP3S1 (607494): AP-3 complex subunit sigma-1 isoform X4 [K12399]
- AP4E1 (478304): AP-4 complex subunit epsilon-1 isoform X1 [K12400]
- AP4B1 (483125): AP-4 complex subunit beta-1 isoform X1 [K12401]
- AP4S1 (480283): AP-4 complex subunit sigma-1 isoform X1 [K12403]
- 100684998: LOW QUALITY PROTEIN: AP-4 complex subunit sigma-1-like [K12403]
- GGA1 (481266): ADP-ribosylation factor-binding protein GGA1 isoform X2 [K12404]
- GGA3 (483310): ADP-ribosylation factor-binding protein GGA3 [K12404]
- GGA2 (608555): ADP-ribosylation factor-binding protein GGA2 isoform X3 [K12404]
- MCOLN1 (611517): mucolipin-1 isoform X2 [K04992]
- LITAF (490004): lipopolysaccharide-induced tumor necrosis factor-alpha factor [K19363]
- LITAFD (102153355): LITAF domain-containing protein isoform X1 [K19363]
- 119871594: LOW QUALITY PROTEIN: lipopolysaccharide-induced tumor necrosis factor-alpha factor homolog isoform X1 [K19363]

[Compounds on the reference map, across all species]
ATP; ADP; D-Mannose; D-Mannose 6-phosphate

[Related pathways]
- Other glycan degradation; Glycosaminoglycan degradation; SNARE interactions in vesicular transport; Autophagy - animal; Endocytosis

[References]
- Eskelinen EL et al. At the acidic edge: emerging functions for lysosomal membrane proteins. Trends Cell Biol 13:137-45 (2003) doi:10.1016/S0962-8924(03)00005-9
- Neufeld EF. Lysosomal storage diseases. Annu Rev Biochem 60:257-80 (1991) PMID:1883197
- von Figura K and Hasilik A. Lysosomal enzymes and their receptors. Annu Rev Biochem 55:167-93 (1986) PMID:2943218
- Janvier K and Bonifacino JS. Role of the endocytic machinery in the sorting of lysosome-associated membrane proteins. Mol Biol Cell 16:4231-42 (2005) doi:10.1091/mbc.E05-03-0213
- Vergarajauregui S and Puertollano R. Mucolipidosis type IV: the importance of functional lysosomes for efficient autophagy. Autophagy 4:832-4 (2008) doi:10.4161/auto.6567
- Jaskolka MC et al. RAVE and Rabconnectin-3 Complexes as Signal Dependent Regulators of Organelle Acidification. Front Cell Dev Biol 9:698190 (2021) doi:10.3389/fcell.2021.698190
- Majdoul S and Compton AA. Lessons in self-defence: inhibition of virus entry by intrinsic immunity. Nat Rev Immunol 10.1038/s41577-021-00626-8 (2021) doi:10.1038/s41577-021-00626-8
